L-valine degradation in Gossypium tomentosum

Class: Amino-acid degradation. Proteins placed by automatic annotation (unreviewed entries).

Member: 3-hydroxyisobutyrate dehydrogenase (EC 1.1.1.31). Genes: ES332_D02G135000v1 (A0A5D2LWQ3), ES332_A03G106800v1 (A0A5D2R5M3)
  3-hydroxy-2-methylpropanoate + NAD(+) = 2-methyl-3-oxopropanoate + NADH + H(+) [RHEA:17681]
